AGORA2 Dorea longicatena ERR1022324: Reactions with no subsystem
Organism: Dorea longicatena ERR1022324
10 reactions and 9 genes.

- ADP [cytosol] + 4 proton [extracellular space] + hydrogenphosphate [cytosol] -> ATP [cytosol] + Water [cytosol] + 3 proton [cytosol]. ATP synthase (four protons for one ATP) (EC 3.6.3.14), encoded by ERR1022324.contigs.RAST.CDS.1881 and unknown gene and ERR1022324.contigs.RAST.CDS.1883 and unknown gene and ERR1022324.contigs.RAST.CDS.1882 and unknown genes and ERR1022324.contigs.RAST.CDS.1880 and ERR1022324.contigs.RAST.CDS.1879. MetaNetX MNXR81785.
- 2 proton [cytosol] + 0.5 O2 [cytosol] + Ubiquinol-8 [cytosol] -> Water [cytosol] + 2 proton [extracellular space] + Ubiquinone-8 [cytosol]. cytochrome oxidase bd (ubiquinol-8: 2 protons) (EC 1.10.3.14), encoded by unknown genes and ERR1022324.contigs.RAST.CDS.457 and unknown genes. MetaNetX MNXR55178.
- Dimethyl sulfoxide + Menaquinol 8 -> Dimethyl sulfide + Water + Menaquinone 8 in the cytosol. Dimethyl sulfoxide reductase (Menaquinol 8) (EC 1.8.5.3), encoded by unknown genes and ERR1022324.contigs.RAST.CDS.2348. MetaNetX MNXR26703.
- 0.0030965 10-Formyltetrahydrofolate + 0.0030965 2-Demethylmenaquinone 8 + 0.0030965 5-Methyltetrahydrofolate + 0.0030965 acyl carrier protein + 0.025011 Peptidoglycan polymer (n subunits) + 0.0030965 Adenosylcobalamin + 0.42793 L-alanine + 0.0030965 S-Adenosyl-L-methionine + 0.2467 L-arginine + 0.20083 L-asparagine + 0.20083 L-aspartate + 40.1102 ATP + 0.0030965 calcium(2+) + 0.0030965 Chloride + 0.010648 cardiolipin (tetraoctadecanoyl, n-C18:0) + 0.010648 cardiolipin (14-methyl-hexadecanoyl, anteiso-C17) + 0.010648 cardiolipin (15-methyl-hexadecanoyl, iso-C17) + 0.0030965 Coenzyme A + 0.0030965 Co2+ + 0.084104 CTP + 0.0030965 Cu2+ + 0.076147 L-cysteine + 0.018753 dATP + 0.013291 dCTP + 0.013291 dGTP + DNA replication + 0.018753 dTTP + 0.0030965 Flavin adenine dinucleotide oxidized + 0.0030965 Fe2+ + 0.0030965 Fe3+ + 0.21909 L-glutamine + 0.21909 L-glutamate + 0.50987 Glycine + 0.001806 glycerol teichoic acid (n=45), linked, unsubstituted + 0.001806 glycerol teichoic acid (n=45), linked, D-ala substituted + 0.001806 glycerol teichoic acid (n=45), linked, glucose substituted + 0.0030965 Reduced glutathione + 0.13541 GTP + 35.5403 Water + 0.079264 L-histidine + 0.2418 L-isoleucine + 0.0030965 potassium + 0.37539 L-leucine + 0.28544 L-lysine + 0.1278 L-methionine + 0.0030965 magnesium + 0.0030965 Mn2+ + 0.0030965 Menaquinone 8 + 0.0030965 Nicotinamide adenine dinucleotide + 0.0030965 Nicotinamide adenine dinucleotide phosphate + 0.010648 phosphatidylethanolamine (dioctadecanoyl, n-C18:0) + 0.010648 Phosphatidylethanolamine (14-methyl-hexadecanoyl, anteiso-C17) + 0.010648 Phosphatidylethanolamine (15-methyl-hexadecanoyl, iso-C17) + 0.010648 Phosphatidylglycerol (dioctadecanoyl, n-C18:0) + 0.010648 Phosphatidylglycerol (14-methyl-hexadecanoyl, anteiso-C17) + 0.010648 Phosphatidylglycerol (15-methyl-hexadecanoyl, iso-C17) + 0.15452 L-phenylalanine + 0.0030965 Protoheme + 0.18435 L-proline + Protein biosynthesis + 0.0030965 Putrescine + 0.0030965 Pyridoxal 5-phosphate + 0.0030965 Ubiquinone-8 + 0.0030965 Riboflavin + RNA transcription + 0.17946 L-serine + 0.0030965 Siroheme + 0.0030965 sulfate + 0.0030965 Spermidine + 0.001885 minor teichoic acid (acetylgalactosamine glucose phosphate, n=30) + 0.0030965 5,6,7,8-Tetrahydrofolate + 0.0030965 Thiamine diphosphate + 0.21107 L-threonine + 0.047202 L-tryptophan + 0.12068 L-tyrosine + 0.025011 Undecaprenyl diphosphate + 0.090832 UTP + 0.35223 L-valine + 0.0030965 Zinc -> 0.025011 Peptidoglycan polymer (n-1 subunits) + 40 ADP + 0.0030965 apoprotein + Produced biomass + 0.0030965 Cobinamide + 0.0030965 5,6-Dimethylbenzimidazole + 40 proton + 39.9969 hydrogenphosphate + 0.48461 Diphosphate in the cytosol. bio1, no gene assigned.
- 2-Demethylmenaquinol 8 + Dimethyl sulfoxide -> 2-Demethylmenaquinone 8 + Dimethyl sulfide + Water in the cytosol. Dimethyl sulfoxide reductase (Demethylmenaquinol 8) (EC 1.8.5.3), encoded by unknown gene and ERR1022324.contigs.RAST.CDS.2348 and unknown gene. MetaNetX MNXR26772.
- Reduced ferredoxin -> Oxidized ferredoxin + Hydrogen in the cytosol. hydrogen:ferredoxin oxidoreductase (EC 1.12.7.2), no gene assigned.
- 2 proton [cytosol] + Nitrate [cytosol] + Ubiquinol-8 [cytosol] -> Water [cytosol] + 2 proton [extracellular space] + Nitrite [cytosol] + Ubiquinone-8 [cytosol]. Nitrate reductase (Ubiquinol-8) (EC 1.7.99.4), encoded by ERR1022324.contigs.RAST.CDS.1577 or (unknown gene and ERR1022324.contigs.RAST.CDS.811 and unknown genes. MetaNetX MNXR55771.
- 2 proton [cytosol] + Menaquinol 8 [cytosol] + Nitrate [cytosol] -> Water [cytosol] + 2 proton [extracellular space] + Menaquinone 8 [cytosol] + Nitrite [cytosol]. Nitrate reductase (Menaquinol-8) (EC 1.7.99.4), encoded by ERR1022324.contigs.RAST.CDS.1577. MetaNetX MNXR69545.
- proton + Menaquinol 8 + Trimethylamine N-oxide -> Water + Menaquinone 8 + trimethylamine in the cytosol. Trimethylamine N-oxide reductase (menaquinol 8) (EC 1.6.6.9), encoded by unknown gene and ERR1022324.contigs.RAST.CDS.2348 and unknown gene. MetaNetX MNXR26708.
- 2-Demethylmenaquinol 8 + proton + Trimethylamine N-oxide -> 2-Demethylmenaquinone 8 + Water + trimethylamine in the cytosol. Trimethylamine N-oxide reductase (demethylmenaquinol 8) (EC 1.6.6.9), encoded by unknown genes and ERR1022324.contigs.RAST.CDS.2348. MetaNetX MNXR26771.

Genes: ERR1022324.contigs.RAST.CDS.1881, ERR1022324.contigs.RAST.CDS.1883, ERR1022324.contigs.RAST.CDS.1882, ERR1022324.contigs.RAST.CDS.1880, ERR1022324.contigs.RAST.CDS.1879, ERR1022324.contigs.RAST.CDS.457, ERR1022324.contigs.RAST.CDS.2348, ERR1022324.contigs.RAST.CDS.1577, ERR1022324.contigs.RAST.CDS.811